DTTP biosynthesis in Desulfotomaculum copahuensis

Class: Pyrimidine metabolism. Proteins placed by automatic annotation (unreviewed entries).

Member: thymidylate synthase (FAD) (EC 2.1.1.148). Genes: thyX (A6M21_15115, A0A1B7LB83)
  dUMP + (6R)-5,10-methylene-5,6,7,8-tetrahydrofolate + NADPH + H(+) = dTMP + (6S)-5,6,7,8-tetrahydrofolate + NADP(+) [RHEA:29043]
